CDP-diacylglycerol biosynthesis in Tauraco erythrolophus

Class: Phospholipid metabolism. Proteins placed by automatic annotation (unreviewed entries).

Sub-pathway: CDP-diacylglycerol from sn-glycerol 3-phosphate
Step 1 of 3: glycerol-3-phosphate 1-O-acyltransferase (EC 2.3.1.15). Genes: N340_12977 (A0A093CJJ4)
  sn-glycerol 3-phosphate + an acyl-CoA = a 1-acyl-sn-glycero-3-phosphate + CoA [RHEA:15325]
  sn-glycerol 3-phosphate + hexadecanoyl-CoA = 1-hexadecanoyl-sn-glycero-3-phosphate + CoA [RHEA:35723]
  sn-glycerol 3-phosphate + (9Z)-octadecenoyl-CoA = 1-(9Z-octadecenoyl)-sn-glycero-3-phosphate + CoA [RHEA:37199]
  (9Z,12Z)-octadecadienoyl-CoA + sn-glycerol 3-phosphate = 1-(9Z,12Z)-octadecadienoyl-sn-glycero-3-phosphate + CoA [RHEA:37203]
  dodecanoyl-CoA + sn-glycerol 3-phosphate = 1-dodecanoyl-sn-glycerol 3-phosphate + CoA [RHEA:35727]
  sn-glycerol 3-phosphate + octadecanoyl-CoA = 1-octadecanoyl-sn-glycero-3-phosphate + CoA [RHEA:37195]
  1-acyl-sn-glycero-3-phospho-(1'-sn-glycerol) + an acyl-CoA = a 1,2-diacyl-sn-glycero-3-phospho-(1'-sn-glycerol) + CoA [RHEA:33203]
Step 3 of 3: phosphatidate cytidylyltransferase (EC 2.7.7.41). Genes: N340_12465 (A0A093C9D2)
  a 1,2-diacyl-sn-glycero-3-phosphate + CTP + H(+) = a CDP-1,2-diacyl-sn-glycerol + diphosphate [RHEA:16229]
  1,2-di-(5Z,8Z,11Z,14Z)-eicosatetraenoyl-sn-glycero-3-phosphate + CTP + H(+) = 1,2-di-(5Z,8Z,11Z,14Z-eicosatetraenoyl)-sn-glycero-3-cytidine-5'-diphosphate + diphosphate [RHEA:45656]
  1-octadecanoyl-2-(5Z,8Z,11Z,14Z-eicosatetraenoyl)-sn-glycero-3-phosphate + CTP + H(+) = 1-octadecanoyl-2-(5Z,8Z,11Z,14Z-eicosatetraenoyl)-sn-glycero-3-cytidine-5'-diphosphate + diphosphate [RHEA:45648]
  1,2-di-(9Z,12Z-octadecadienoyl)-sn-glycero-3-phosphate + CTP + H(+) = 1,2-di-(9Z,12Z-octadecadienoyl)-sn-glycero-3-cytidine-5'-diphosphate + diphosphate [RHEA:45672]
  1-octadecanoyl-2-(9Z,12Z-octadecadienoyl)-sn-glycero-3-phosphate + CTP + H(+) = 1-octadecanoyl-2-(9Z,12Z-octadecadienoyl)-sn-glycero-3-cytidine-5'-diphosphate + diphosphate [RHEA:45660]
  1-octadecanoyl-2-(4Z,7Z,10Z,13Z,16Z,19Z-docosahexaenoyl)-sn-glycero-3-phosphate + CTP + H(+) = 1-octadecanoyl-2-(4Z,7Z,10Z,13Z,16Z,19Z-docosahexaenoyl)-sn-glycero-3-cytidine-5'-diphosphate + diphosphate [RHEA:45668]
  1,2-di-(9Z-octadecenoyl)-sn-glycero-3-phosphate + CTP + H(+) = 1,2-di-(9Z-octadecenoyl)-sn-glycero-3-cytidine-5'-diphosphate + diphosphate [RHEA:45676]
  1-hexadecanoyl-2-(5Z,8Z,11Z,14Z-eicosatetraenoyl)-sn-glycero-3-phosphate + CTP + H(+) = 1-hexadecanoyl-2-(5Z,8Z,11Z,14Z-eicosatetraenoyl)-sn-glycero-3-cytidine-5'-diphosphate + diphosphate [RHEA:45652]
  1-octadecanoyl-2-(9Z-octadecenoyl)-sn-glycero-3-phosphate + CTP + H(+) = 1-octadecanoyl-2-(9Z-octadecenoyl)-sn-glycero-3-cytidine-5'-diphosphate + diphosphate [RHEA:45664]
Step 3 of 3: phosphatidate cytidylyltransferase (EC 2.7.7.41). Genes: N340_01046 (A0A093CTR3)
  a 1,2-diacyl-sn-glycero-3-phosphate + CTP + H(+) = a CDP-1,2-diacyl-sn-glycerol + diphosphate [RHEA:16229]
  1,2-di-(9Z-octadecenoyl)-sn-glycero-3-phosphate + CTP + H(+) = 1,2-di-(9Z-octadecenoyl)-sn-glycero-3-cytidine-5'-diphosphate + diphosphate [RHEA:45676]
  1-hexadecanoyl-2-(5Z,8Z,11Z,14Z-eicosatetraenoyl)-sn-glycero-3-phosphate + CTP + H(+) = 1-hexadecanoyl-2-(5Z,8Z,11Z,14Z-eicosatetraenoyl)-sn-glycero-3-cytidine-5'-diphosphate + diphosphate [RHEA:45652]
  1-octadecanoyl-2-(4Z,7Z,10Z,13Z,16Z,19Z-docosahexaenoyl)-sn-glycero-3-phosphate + CTP + H(+) = 1-octadecanoyl-2-(4Z,7Z,10Z,13Z,16Z,19Z-docosahexaenoyl)-sn-glycero-3-cytidine-5'-diphosphate + diphosphate [RHEA:45668]
  1-octadecanoyl-2-(5Z,8Z,11Z,14Z-eicosatetraenoyl)-sn-glycero-3-phosphate + CTP + H(+) = 1-octadecanoyl-2-(5Z,8Z,11Z,14Z-eicosatetraenoyl)-sn-glycero-3-cytidine-5'-diphosphate + diphosphate [RHEA:45648]
  1-octadecanoyl-2-(9Z,12Z-octadecadienoyl)-sn-glycero-3-phosphate + CTP + H(+) = 1-octadecanoyl-2-(9Z,12Z-octadecadienoyl)-sn-glycero-3-cytidine-5'-diphosphate + diphosphate [RHEA:45660]
  1-octadecanoyl-2-(9Z-octadecenoyl)-sn-glycero-3-phosphate + CTP + H(+) = 1-octadecanoyl-2-(9Z-octadecenoyl)-sn-glycero-3-cytidine-5'-diphosphate + diphosphate [RHEA:45664]
  1,2-di-(5Z,8Z,11Z,14Z)-eicosatetraenoyl-sn-glycero-3-phosphate + CTP + H(+) = 1,2-di-(5Z,8Z,11Z,14Z-eicosatetraenoyl)-sn-glycero-3-cytidine-5'-diphosphate + diphosphate [RHEA:45656]
  1,2-di-(9Z,12Z-octadecadienoyl)-sn-glycero-3-phosphate + CTP + H(+) = 1,2-di-(9Z,12Z-octadecadienoyl)-sn-glycero-3-cytidine-5'-diphosphate + diphosphate [RHEA:45672]

Not placed at a step:
Other members. Genes: N340_08729 (A0A093CPK1)
